Organism: Amedibacterium intestinale. Proteins placed by automatic annotation (unreviewed entries).

Other members. Genes: lspA (Aargi30884_09280, A0A6N4THX0)

Pathway: lipoprotein biosynthesis (signal peptide cleavage) (protein modification) in Amedibacterium intestinale.
